Pathway: Folate biosynthesis - Spiroplasma diminutum
KEGG pathway sdi00790
Organism: Spiroplasma diminutum (Prokaryotes > Bacteria > Mycoplasmatota > Spiroplasma)
Genes are placed on KEGG's reference pathway by orthology. The organism may not use every step.
Class: Metabolism > Metabolism of cofactors and vitamins

## Tetrahydrofolate biosynthesis, GTP => THF (module M00126, partly present)
1. GTP => Formamidopyrimidine nucleoside triphosphate. GTP + H2O <=> Formamidopyrimidine nucleoside triphosphate (R00428, EC 3.5.4.16). Catalysed by GTP cyclohydrolase I: SDIMI_v3c05800.
2. Formamidopyrimidine nucleoside triphosphate => 2,5-Diaminopyrimidine nucleoside triphosphate. Formamidopyrimidine nucleoside triphosphate + H2O <=> 2,5-Diaminopyrimidine nucleoside triphosphate + Formate (R05046, EC 3.5.4.16). Catalysed by GTP cyclohydrolase I: SDIMI_v3c05800.
3. 2,5-Diaminopyrimidine nucleoside triphosphate <=> 2,5-Diamino-6-(5'-triphosphoryl-3',4'-trihydroxy-2'-oxopentyl)-amino-4-oxopyrimidine (R05048, EC 3.5.4.16). Catalysed by GTP cyclohydrolase I: SDIMI_v3c05800.
4. 2,5-Diamino-6-(5'-triphosphoryl-3',4'-trihydroxy-2'-oxopentyl)-amino-4-oxopyrimidine => 7,8-Dihydroneopterin 3'-triphosphate. 7,8-Dihydroneopterin 3'-triphosphate + H2O <=> 2,5-Diamino-6-(5'-triphosphoryl-3',4'-trihydroxy-2'-oxopentyl)-amino-4-oxopyrimidine (R04639, EC 3.5.4.16). Catalysed by GTP cyclohydrolase I: SDIMI_v3c05800.
5. 7,8-Dihydroneopterin 3'-triphosphate => Dihydroneopterin phosphate. Reaction R04638. No gene is listed for this step.
6. Dihydroneopterin phosphate => 7,8-Dihydroneopterin. Reaction R04621. No gene is listed for this step.
7. 7,8-Dihydroneopterin => 6-(Hydroxymethyl)-7,8-dihydropterin. Reaction R03504. No gene is listed for this step.
8. 6-(Hydroxymethyl)-7,8-dihydropterin => 6-Hydroxymethyl-7,8-dihydropterin diphosphate. Reaction R03503. No gene is listed for this step.
9. From the product of step 7: 6-(Hydroxymethyl)-7,8-dihydropterin => Dihydropteroate. Reaction R03066. No gene is listed for this step.
10. From the product of step 8: 6-Hydroxymethyl-7,8-dihydropterin diphosphate => Dihydropteroate. Reaction R03067. No gene is listed for this step.
11. Dihydropteroate => Dihydrofolate. ATP + Dihydropteroate + L-Glutamate <=> ADP + Orthophosphate + Dihydrofolate (R02237, EC 6.3.2.12, 6.3.2.17). Catalysed by dihydrofolate synthase / folylpolyglutamate synthase: folC (SDIMI_v3c00660).
12. Dihydrofolate <=> Tetrahydrofolate. Tetrahydrofolate + NAD+ <=> Dihydrofolate + NADH + H+ (R00936, EC 1.5.1.3). Catalysed by dihydrofolate reductase: dfrA (SDIMI_v3c06070). Alternatively: Tetrahydrofolate + NADP+ <=> Dihydrofolate + NADPH + H+ (R00939, EC 1.5.1.3). Catalysed by dihydrofolate reductase: dfrA.

## Further reactions
Dihydrofolate <=> Folate. Dihydrofolate + NAD+ <=> Folate + NADH + H+ (R02235, EC 1.5.1.3). Catalysed by dihydrofolate reductase: dfrA.
Folate => Tetrahydrofolate. Tetrahydrofolate + 2 NAD+ <=> Folate + 2 NADH + 2 H+ (R00937, EC 1.5.1.3). Catalysed by dihydrofolate reductase: dfrA.
Tetrahydrofolate <=> THF-L-glutamate. ATP + Tetrahydrofolate + L-Glutamate <=> ADP + Orthophosphate + THF-L-glutamate (R00942, EC 6.3.2.17). Catalysed by dihydrofolate synthase / folylpolyglutamate synthase: folC.
Folate => Tetrahydrofolate. Tetrahydrofolate + 2 NADP+ <=> Folate + 2 NADPH + 2 H+ (R00940, EC 1.5.1.3). Catalysed by dihydrofolate reductase: dfrA.
Dihydrofolate <=> Folate. Dihydrofolate + NADP+ <=> Folate + NADPH + H+ (R02236, EC 1.5.1.3). Catalysed by dihydrofolate reductase: dfrA.
7,8-Dihydrobiopterin => Tetrahydrobiopterin. Tetrahydrobiopterin + NADP+ <=> 7,8-Dihydrobiopterin + NADPH + H+ (R11765, EC 1.5.1.3). Catalysed by dihydrofolate reductase: dfrA.
THF-polyglutamate <=> THF-polyglutamate. ATP + THF-polyglutamate(n) + L-Glutamate <=> ADP + Orthophosphate + THF-polyglutamate(n+1) (R04241, EC 6.3.2.17). Catalysed by dihydrofolate synthase / folylpolyglutamate synthase: folC.
